# RNA biosynthesis > RNA polymerase II-dependent transcription > transcription co-activation > MEDIATOR complex > tail module > component MED16

Organism: Zea mays
Source: MapMan bin assignment (PLAZA 5.0)

Genes assigned to this bin (1):
- LOC100216950 (uncharacterized LOC100216950)

Identifier: 15.3.4.4.3.6
Parent bin: RNA biosynthesis > RNA polymerase II-dependent transcription > transcription co-activation > MEDIATOR complex > tail module
